RNA processing > RNA surveillance > exosome complex > associated co-factor activities > poly(A) RNA polymerase (TRF4)
Oryza sativa Kitaake, MapMan bin assignment (PLAZA 5.0)

Identifier: 16.4.1.2.5
Parent bin: RNA processing > RNA surveillance > exosome complex > associated co-factor activities

Genes assigned to this bin (1):
- OsKitaake01g275200
